L-arginine biosynthesis in Anaplasma centrale str. Israel

Class: Amino-acid biosynthesis. Proteins placed by automatic annotation (unreviewed entries).

Sub-pathway: carbamoyl phosphate from bicarbonate
Step 1 of 1: carbamoyl-phosphate synthase (glutamine-hydrolyzing) (EC 6.3.5.5). Genes: carA (ACIS_00537, D1AUB8)
  hydrogencarbonate + L-glutamine + 2 ATP + H2O = carbamoyl phosphate + L-glutamate + 2 ADP + phosphate + 2 H(+) [RHEA:18633]
  L-glutamine + H2O = L-glutamate + NH4(+) [RHEA:15889]
Step 1 of 1: carbamoyl-phosphate synthase (glutamine-hydrolyzing) (EC 6.3.5.5); carbamoyl-phosphate synthase (ammonia) (EC 6.3.4.16). Genes: carB (ACIS_00404, D1AU08)
  hydrogencarbonate + L-glutamine + 2 ATP + H2O = carbamoyl phosphate + L-glutamate + 2 ADP + phosphate + 2 H(+) [RHEA:18633]
  hydrogencarbonate + NH4(+) + 2 ATP = carbamoyl phosphate + 2 ADP + phosphate + 2 H(+) [RHEA:18029]
